Organism: Paramylibacter kogurei. Proteins placed by automatic annotation (unreviewed entries).

Sub-pathway: UDP-alpha-D-glucuronate from UDP-alpha-D-glucose
Step 1 of 1: UDP-glucose 6-dehydrogenase (EC 1.1.1.22). Genes: BFP76_10540 (A0A2G5KBC3)
  UDP-alpha-D-glucose + 2 NAD(+) + H2O = UDP-alpha-D-glucuronate + 2 NADH + 3 H(+) [RHEA:23596]

Pathway: UDP-alpha-D-glucuronate biosynthesis (nucleotide-sugar biosynthesis) in Paramylibacter kogurei.
